Organism: Catellatospora methionotrophica. Proteins placed by automatic annotation (unreviewed entries).

Member: glycerol-3-phosphate dehydrogenase [NAD(P)(+)] (EC 1.1.1.94); glycerol-3-phosphate dehydrogenase (NAD(+)) (EC 1.1.1.8). Genes: gpsA_1 (Cme02nite_61600, A0A8J3LBD8), gpsA_2 (Cme02nite_74890, A0A8J3PJ65)
  sn-glycerol 3-phosphate + NAD(+) = dihydroxyacetone phosphate + NADH + H(+) [RHEA:11092]
  sn-glycerol 3-phosphate + NADP(+) = dihydroxyacetone phosphate + NADPH + H(+) [RHEA:11096]

Pathway: glycerophospholipid metabolism (membrane lipid metabolism) in Catellatospora methionotrophica.
